# Methane metabolism - Acidianus ambivalens
KEGG pathway aamb00680
Organism: Acidianus ambivalens (Prokaryotes > Archaea > Thermoproteota > Acidianus)
Derived from the reference map by orthology, which does not show that the pathway is active here.
Class: Metabolism > Energy metabolism

Methane is metabolized principally by methanotrophs and methanogens in the global carbon cycle. Methanotrophs consume methane as the only source of carbon, while methanogens produce methane as a metabolic byproduct. Methylotrophs, which are microorganisms that can obtain energy for growth by oxidizing one-carbon compounds, such as methanol and methane, are situated between methanotrophs and methanogens. Methanogens can obtain energy for growth by converting a limited number of substrates to methane under anaerobic conditions. Three types of methanogenic pathways are known: CO2 to methane, methanol to methane, and acetate to methane. Methanogens use 2-mercaptoethanesulfonate (CoM; coenzyme M) as the terminal methyl carrier in methanogenesis and have four enzymes for CoM biosynthesis. Coenzyme B-Coenzyme M heterodisulfide reductase (Hdr), requiring for the final reaction steps of methanogenic pathway, is divided into two types: cytoplasmic HdrABC in most methanogens and membrane-bound HdrED in Methanosarcina species. In methanotrophs and methyltrophs methane is oxidized to form formaldehyde, which is at the diverging point for further oxidation to CO2 for energy source and assimilation for biosynthesis. There are three pathways that convert formaldehyde to C2 or C3 compounds: serine pathway, ribulose monophosphate pathway, and xylulose monophosphate pathway. The first two pathways are found in prokaryotes and the third is found in yeast. As a special case of methylotrophs, various amines can be used as carbon sources in trimethylamine metabolism.

## Formaldehyde assimilation, serine pathway (module M00346, partly present)
(1) Glycine => L-Serine. 5,10-Methylenetetrahydrofolate + Glycine + H2O <=> Tetrahydrofolate + L-Serine (R00945, EC 2.1.2.1). Catalysed by glycine hydroxymethyltransferase: D1866_01445.
(2) L-Serine => Hydroxypyruvate. Reaction R00588. No gene is listed for this step.
(3) Hydroxypyruvate => D-Glycerate. Reaction R01388. No gene is listed for this step.
(4) D-Glycerate => 2-Phospho-D-glycerate. D-Glycerate + ATP <=> 2-Phospho-D-glycerate + ADP (R08572, EC 2.7.1.165). Catalysed by glycerate 2-kinase: D1866_10425.
(5) 2-Phospho-D-glycerate <=> Phosphoenolpyruvate. 2-Phospho-D-glycerate <=> Phosphoenolpyruvate + H2O (R00658, EC 4.2.1.11). Catalysed by enolase 1/2/3: D1866_01575.
(6) Phosphoenolpyruvate => Oxaloacetate. Orthophosphate + Oxaloacetate <=> H2O + Phosphoenolpyruvate + CO2 (R00345, EC 4.1.1.31). Catalysed by phosphoenolpyruvate carboxylase: D1866_06520.
(7) Oxaloacetate => (S)-Malate. (S)-Malate + NAD+ <=> Oxaloacetate + NADH + H+ (R00342, EC 1.1.1.37). Catalysed by malate dehydrogenase: D1866_08795.
(8) (S)-Malate => L-Malyl-CoA. Reaction R01256. No gene is listed for this step.
(9) L-Malyl-CoA => Glyoxylate. Reaction R00473. No gene is listed for this step.
(10) Glyoxylate => Glycine. Reaction R00588. No gene is listed for this step.

## Further reactions
  Coenzyme M 7-mercaptoheptanoylthreonine-phosphate heterodisulfide => Coenzyme B + Coenzyme M. Coenzyme B + Coenzyme M + 2 Reduced ferredoxin + 2 CO2 + 2 H+ <=> Coenzyme M 7-mercaptoheptanoylthreonine-phosphate heterodisulfide + 2 Oxidized ferredoxin + 2 Formate (R11944, EC 1.8.98.6). Catalysed by formate dehydrogenase (coenzyme F420) alpha subunit: D1866_05085.
  Acetate <=> Acetyl-CoA. ATP + Acetate + CoA <=> AMP + Diphosphate + Acetyl-CoA (R00235, EC 6.2.1.1). Catalysed by acetyl-CoA synthetase: acs (D1866_12910).
  (2R)-3-Sulfolactate => 3-Sulfopyruvate. (2R)-3-Sulfolactate + NAD+ <=> 3-Sulfopyruvate + NADH + H+ (R07136, EC 1.1.1.337, 1.1.1.37). Catalysed by malate dehydrogenase: D1866_08795; L-2-hydroxycarboxylate dehydrogenase (NAD+): D1866_00065, D1866_09410.
  Glycerone phosphate <=> D-Fructose 1,6-bisphosphate. D-Fructose 1,6-bisphosphate <=> Glycerone phosphate + D-Glyceraldehyde 3-phosphate (R01068, EC 4.1.2.13). Catalysed by fructose 1,6-bisphosphate aldolase/phosphatase: D1866_11800; fructose-bisphosphate aldolase, class I: D1866_00250.
  D-Fructose 1,6-bisphosphate => D-Fructose 6-phosphate. D-Fructose 1,6-bisphosphate + H2O <=> D-Fructose 6-phosphate + Orthophosphate (R00762, EC 3.1.3.11). Catalysed by fructose 1,6-bisphosphate aldolase/phosphatase: D1866_11800.
  D-Ribulose 5-phosphate + Formaldehyde <=> D-arabino-Hex-3-ulose 6-phosphate (R05338, EC 4.1.2.43). Catalysed by 3-hexulose-6-phosphate synthase: D1866_10735.
  D-arabino-Hex-3-ulose 6-phosphate <=> D-Fructose 6-phosphate (R05339, EC 5.3.1.27). Catalysed by 6-phospho-3-hexuloisomerase: hxlB (D1866_12295).
  3-Phospho-D-glycerate => 3-Phosphonooxypyruvate. 3-Phospho-D-glycerate + NAD+ <=> 3-Phosphonooxypyruvate + NADH + H+ (R01513, EC 1.1.1.95). Catalysed by D-3-phosphoglycerate dehydrogenase / 2-oxoglutarate reductase: D1866_01615.
  L-Serine => 5,10-Methylenetetrahydromethanopterin. L-Serine + 5,6,7,8-Tetrahydromethanopterin <=> 5,10-Methylenetetrahydromethanopterin + Glycine + H2O (R09099, EC 2.1.2.1). Catalysed by glycine hydroxymethyltransferase: D1866_01445.
  2-Phospho-D-glycerate <=> 3-Phospho-D-glycerate (R01518, EC 5.4.2.11, 5.4.2.12). Catalysed by 2,3-bisphosphoglycerate-dependent phosphoglycerate mutase: D1866_06615; 2,3-bisphosphoglycerate-independent phosphoglycerate mutase: D1866_11330.
  Formate => CO2. Formate + Coenzyme F420 <=> CO2 + Reduced coenzyme F420 (R10797, EC 1.17.98.3). Catalysed by formate dehydrogenase (coenzyme F420) alpha subunit: D1866_05085.
  Acetyl-CoA => Pyruvate. 2 Reduced ferredoxin + Acetyl-CoA + CO2 + 2 H+ <=> 2 Oxidized ferredoxin + Pyruvate + CoA (R01196, EC 1.2.7.1). Catalysed by pyruvate ferredoxin oxidoreductase alpha subunit: D1866_04745; pyruvate ferredoxin oxidoreductase beta subunit: D1866_04740; pyruvate ferredoxin oxidoreductase delta subunit: D1866_04750; pyruvate ferredoxin oxidoreductase gamma subunit: D1866_04755.
  Pyruvate => Phosphoenolpyruvate. ATP + Pyruvate + H2O <=> AMP + Phosphoenolpyruvate + Orthophosphate (R00199, EC 2.7.9.2). Catalysed by pyruvate, water dikinase: ppsA (D1866_01715).

## Compounds on the reference map, across all species
CO2; Pyruvate; Acetyl-CoA; Acetate; Oxaloacetate; Glycine; Glyoxylate; Formate; L-Serine; Formaldehyde; Phosphoenolpyruvate; L-Tyrosine; D-Fructose 6-phosphate; Tetrahydrofolate; Glycerone phosphate; D-Glyceraldehyde 3-phosphate; Methanol; 5,10-Methylenetetrahydrofolate; (S)-Malate; Hydroxypyruvate; Glycerone; 3-Phospho-D-glycerate; D-Ribulose 5-phosphate; Methylamine; Acetyl phosphate; D-Xylulose 5-phosphate; CO; D-Glycerate; 2-Oxoadipate; D-Fructose 1,6-bisphosphate; Tyramine; Dimethylamine; Trimethylamine; Sulfoacetaldehyde; 2-Phospho-D-glycerate; Methanofuran; Coenzyme F420; Formylmethanofuran; O-Phospho-L-serine; S-Formylglutathione; N-Methyl-L-glutamate; Reduced coenzyme F420; Trimethylamine N-oxide; 5,6,7,8-Tetrahydromethanopterin; 5-Formyl-5,6,7,8-tetrahydromethanopterin; Methane; 3-Phosphonooxypyruvate; Coenzyme M; 2-(Methylthio)ethanesulfonate; 5,10-Methenyltetrahydromethanopterin; L-Malyl-CoA; 5,10-Methylenetetrahydromethanopterin; 5-Methyl-5,6,7,8-tetrahydromethanopterin; Coenzyme B; 5-Amino-6-(1-D-ribitylamino)uracil; Coenzyme M 7-mercaptoheptanoylthreonine-phosphate heterodisulfide; 3-Sulfopyruvate; D-arabino-Hex-3-ulose 6-phosphate; (2R)-O-Phospho-3-sulfolactate; (2R)-3-Sulfolactate; S-(Hydroxymethyl)glutathione; (R)-(Homo)2-citrate; 2-Oxopimelate; 2-Oxosuberate; 7-Oxoheptanoic acid; 7-Mercaptoheptanoic acid; 7-Mercaptoheptanoylthreonine; (-)-threo-Iso(homo)2-citrate; (R)-(Homo)3-citrate; (-)-threo-Iso(homo)3-citrate; 5-Methyl-H4SPT; Tetrahydrosarcinapterin; Coenzyme F420-3; Coenzyme F420-1; Coenzyme F420-0; 7,8-Didemethyl-8-hydroxy-5-deazariboflavin; (2S)-Lactyl-2-diphospho-5'-guanosine; (2S)-2-Phospholactate; cis-(Homo)2-aconitate; cis-(Homo)3-aconitate; gamma-Glutamyltyramine; (5-Formylfuran-3-yl)methyl phosphate; [5-(Aminomethyl)furan-3-yl]methyl phosphate; [5-(Aminomethyl)furan-3-yl]methyl diphosphate; (4-{4-[2-(gamma-L-Glutamylamino)ethyl]phenoxymethyl}furan-2-yl)methanamine; 5-Amino-5-(4-hydroxybenzyl)-6-(D-ribitylimino)-5,6-dihydrouracil; Dehydro coenzyme F420-0; Enolpyruvoyl-2-diphospho-5'-guanosine

## Related pathways
  Glycolysis / Gluconeogenesis; Pentose phosphate pathway; Glycine, serine and threonine metabolism; Lysine biosynthesis; Glyoxylate and dicarboxylate metabolism; Other carbon fixation pathways; Riboflavin metabolism; Folate biosynthesis; Nitrogen metabolism; Sulfur metabolism
